Organism: Brachypodium distachyon
Source: MapMan bin assignment (PLAZA 5.0)

Genes assigned to this bin (1):
- LOC100845296 (ceramide kinase)

MapMan bin: Lipid metabolism > sphingolipid biosynthesis > ceramide kinase
Identifier: 5.4.13
Parent bin: Lipid metabolism > sphingolipid biosynthesis
